Organism: Haematobacter genomosp. 1. Proteins placed by automatic annotation (unreviewed entries).

Sub-pathway: S-adenosyl-L-methionine from L-methionine
Step 1 of 1: methionine adenosyltransferase (EC 2.5.1.6). Genes: metK (CDV49_19210, A0A212A6B3)
  L-methionine + ATP + H2O = S-adenosyl-L-methionine + phosphate + diphosphate [RHEA:21080]

Pathway: S-adenosyl-L-methionine biosynthesis (amino-acid biosynthesis) in Haematobacter genomosp. 1.
